Lipopolysaccharide biosynthesis - Chitinophaga caseinilytica KACC 19118
KEGG pathway cnca00540
Organism: Chitinophaga caseinilytica KACC 19118
Derived from the reference map by orthology, which does not show that the pathway is active here.
Only part of this genome's gene assignments is listed here.
Class: Metabolism > Glycan biosynthesis and metabolism

[Reactions]
- UDP-2,3-bis(3-hydroxytetradecanoyl)glucosamine + Lipid X => Lipid A disaccharide. UDP-2,3-bis(3-hydroxytetradecanoyl)glucosamine + Lipid X <=> UDP + Lipid A disaccharide (R04606, EC 2.4.1.182). Catalysed by lipid-A-disaccharide synthase: lpxB (WJU22_08595).
- Lipid A disaccharide => 2,3,2'3'-Tetrakis(3-hydroxytetradecanoyl)-D-glucosaminyl-1,6-beta-D-glucosamine 1,4'-bisphosphate. ATP + Lipid A disaccharide <=> ADP + 2,3,2'3'-Tetrakis(3-hydroxytetradecanoyl)-D-glucosaminyl-1,6-beta-D-glucosamine 1,4'-bisphosphate (R04657, EC 2.7.1.130). Catalysed by tetraacyldisaccharide 4'-kinase: lpxK (WJU22_17715).
